MapMan bin: Phytohormone action > jasmonic acid > perception and signal transduction > receptor complex > component JAZ
Species: Elaeis guineensis
Database: MapMan bin assignment (PLAZA 5.0)
Identifier: 11.7.2.1.2
Parent bin: Phytohormone action > jasmonic acid > perception and signal transduction > receptor complex

Genes assigned to this bin (4):
p5.00_sc00004_p0249 p5.00_sc00036_p0058 p5.00_sc00064_p0081 p5.00_sc00035_p0163
